One subsystem of AGORA2 Ruminococcus bromii ERR1022486, a genome-scale metabolic model of Ruminococcus bromii ERR1022486, version 2.01: 7 reactions and 11 genes.

- L-alanine <-> D-alanine in the cytosol. Alanine Racemase (EC 5.1.1.1), encoded by ERR1022486.contigs.RAST.CDS.2000 or ERR1022486.contigs.RAST.CDS.463.
- 2 D-alanine + ATP -> ADP + D-Alanyl-D-alanine + proton + hydrogenphosphate in the cytosol. D-alanine--D-alanine ligase (EC 6.3.2.4), no gene assigned.
- N(omega)-(L-Arginino)succinate <-> L-arginine + Fumarate in the cytosol. Argininosuccinate Lyase (EC 4.3.2.1), encoded by ERR1022486.contigs.RAST.CDS.1113.
- L-aspartate + ATP + L-citrulline -> AMP + N(omega)-(L-Arginino)succinate + proton + Diphosphate in the cytosol. Argininosuccinate Synthase (EC 6.3.4.5), encoded by ERR1022486.contigs.RAST.CDS.1112.
- L-aspartate + ATP + L-glutamine + Water -> AMP + L-asparagine + L-glutamate + proton + Diphosphate in the cytosol. Asparagine Synthase (Glutamine-Hydrolysing) (EC 6.3.5.4), encoded by ERR1022486.contigs.RAST.CDS.279 or ERR1022486.contigs.RAST.CDS.2037.
- L-asparagine + Water -> L-aspartate + Ammonium in the cytosol. L-Asparagine Amidohydrolase / Cyanoamino Acid Metabolism / Nitrogen Metabolism Ec:3.5.1.1 Ec:3.5.1.38, encoded by ERR1022486.contigs.RAST.CDS.1579.
- 2-Oxoglutarate + L-aspartate <-> L-glutamate + Oxaloacetate in the cytosol. Aspartate Transaminase (EC 2.6.1.1), encoded by ERR1022486.contigs.RAST.CDS.1864 or ERR1022486.contigs.RAST.CDS.1041 or ERR1022486.contigs.RAST.CDS.1729 or ERR1022486.contigs.RAST.CDS.883.

Genes: ERR1022486.contigs.RAST.CDS.2000, ERR1022486.contigs.RAST.CDS.463, ERR1022486.contigs.RAST.CDS.1113, ERR1022486.contigs.RAST.CDS.1112, ERR1022486.contigs.RAST.CDS.279, ERR1022486.contigs.RAST.CDS.2037, ERR1022486.contigs.RAST.CDS.1864, ERR1022486.contigs.RAST.CDS.1041, ERR1022486.contigs.RAST.CDS.1729, ERR1022486.contigs.RAST.CDS.883, ERR1022486.contigs.RAST.CDS.1579

Subsystem: Alanine and aspartate metabolism